Cholesterol metabolism in Ceyx cyanopectus

Class: Steroid metabolism. Proteins placed by automatic annotation (unreviewed entries).

Member: galactosylceramidase (EC 3.2.1.46); glucosylceramidase (EC 3.2.1.45). Genes: Gba_0 (CEYCYA_R04858, A0A7L4N9S9)
  cholesteryl 3-beta-D-glucoside + H2O = cholesterol + D-glucose [RHEA:11956]
  a beta-D-galactosyl-(1<->1')-N-acylsphing-4-enine + H2O = D-galactose + an N-acylsphing-4-enine [RHEA:14297]
  a beta-D-galactosyl-(1<->1')-N-acylsphing-4-enine + cholesterol = cholesteryl 3-beta-D-galactoside + an N-acylsphing-4-enine [RHEA:70235]
  beta-D-glucosyl-N-(9Z-octadecenoyl)-sphing-4E-enine + cholesterol = N-(9Z-octadecenoyl)-sphing-4-enine + cholesteryl 3-beta-D-glucoside [RHEA:58324]
  1-(beta-D-galactosyl)-N-dodecanoylsphing-4-enine + cholesterol = cholesteryl 3-beta-D-galactoside + N-dodecanoylsphing-4-enine [RHEA:70255]
  a beta-D-glucosyl-(1<->1')-N-acylsphing-4-enine + cholesterol = cholesteryl 3-beta-D-glucoside + an N-acylsphing-4-enine [RHEA:58264]
  a beta-D-glucosyl-(1<->1')-N-acylsphing-4-enine + H2O = an N-acylsphing-4-enine + D-glucose [RHEA:13269]
  a beta-D-xylosyl-(1<->1')-N-acylsphing-4-enine + cholesterol = cholesteryl 3-beta-D-xyloside + an N-acylsphing-4-enine [RHEA:70239]
  beta-D-glucosyl-N-dodecanoylsphing-4-enine + cholesterol = N-dodecanoylsphing-4-enine + cholesteryl 3-beta-D-glucoside [RHEA:70307]
  beta-D-glucosyl-N-octanoylsphing-4E-enine + cholesterol = N-octanoylsphing-4-enine + cholesteryl 3-beta-D-glucoside [RHEA:70303]
  beta-D-glucosyl-(1<->1')-N-(15Z-tetracosenoyl)-sphing-4-enine + cholesterol = N-(15Z-tetracosenoyl)-sphing-4-enine + cholesteryl 3-beta-D-glucoside [RHEA:70315]
  beta-D-glucosyl-(1<->1)-N-octadecanoylsphing-4-enine + cholesterol = cholesteryl 3-beta-D-glucoside + N-octadecanoylsphing-4-enine [RHEA:70311]
  beta-D-xylosyl-(1<->1')-N-(9Z-octadecenoyl)-sphing-4-enine + cholesterol = cholesteryl 3-beta-D-xyloside + N-(9Z-octadecenoyl)-sphing-4-enine [RHEA:70251]
Member: galactosylceramidase (EC 3.2.1.46); glucosylceramidase (EC 3.2.1.45). Genes: Gba_1 (CEYCYA_R04859, A0A7L4NBJ1)
  a beta-D-glucosyl-(1<->1')-N-acylsphing-4-enine + cholesterol = cholesteryl 3-beta-D-glucoside + an N-acylsphing-4-enine [RHEA:58264]
  1-(beta-D-galactosyl)-N-dodecanoylsphing-4-enine + cholesterol = cholesteryl 3-beta-D-galactoside + N-dodecanoylsphing-4-enine [RHEA:70255]
  a beta-D-galactosyl-(1<->1')-N-acylsphing-4-enine + cholesterol = cholesteryl 3-beta-D-galactoside + an N-acylsphing-4-enine [RHEA:70235]
  cholesteryl 3-beta-D-glucoside + H2O = cholesterol + D-glucose [RHEA:11956]
  beta-D-glucosyl-N-(9Z-octadecenoyl)-sphing-4E-enine + cholesterol = N-(9Z-octadecenoyl)-sphing-4-enine + cholesteryl 3-beta-D-glucoside [RHEA:58324]
  a beta-D-galactosyl-(1<->1')-N-acylsphing-4-enine + H2O = D-galactose + an N-acylsphing-4-enine [RHEA:14297]
  a beta-D-glucosyl-(1<->1')-N-acylsphing-4-enine + H2O = an N-acylsphing-4-enine + D-glucose [RHEA:13269]
  beta-D-xylosyl-(1<->1')-N-(9Z-octadecenoyl)-sphing-4-enine + cholesterol = cholesteryl 3-beta-D-xyloside + N-(9Z-octadecenoyl)-sphing-4-enine [RHEA:70251]
  beta-D-glucosyl-(1<->1)-N-octadecanoylsphing-4-enine + cholesterol = cholesteryl 3-beta-D-glucoside + N-octadecanoylsphing-4-enine [RHEA:70311]
  beta-D-glucosyl-N-dodecanoylsphing-4-enine + cholesterol = N-dodecanoylsphing-4-enine + cholesteryl 3-beta-D-glucoside [RHEA:70307]
  beta-D-glucosyl-N-octanoylsphing-4E-enine + cholesterol = N-octanoylsphing-4-enine + cholesteryl 3-beta-D-glucoside [RHEA:70303]
  beta-D-glucosyl-(1<->1')-N-(15Z-tetracosenoyl)-sphing-4-enine + cholesterol = N-(15Z-tetracosenoyl)-sphing-4-enine + cholesteryl 3-beta-D-glucoside [RHEA:70315]
  a beta-D-xylosyl-(1<->1')-N-acylsphing-4-enine + cholesterol = cholesteryl 3-beta-D-xyloside + an N-acylsphing-4-enine [RHEA:70239]
Member: galactosylceramidase (EC 3.2.1.46); glucosylceramidase (EC 3.2.1.45). Genes: Gba_2 (CEYCYA_R00842, A0A7L4NSF2)
  a beta-D-galactosyl-(1<->1')-N-acylsphing-4-enine + cholesterol = cholesteryl 3-beta-D-galactoside + an N-acylsphing-4-enine [RHEA:70235]
  beta-D-glucosyl-N-(9Z-octadecenoyl)-sphing-4E-enine + cholesterol = N-(9Z-octadecenoyl)-sphing-4-enine + cholesteryl 3-beta-D-glucoside [RHEA:58324]
  1-(beta-D-galactosyl)-N-dodecanoylsphing-4-enine + cholesterol = cholesteryl 3-beta-D-galactoside + N-dodecanoylsphing-4-enine [RHEA:70255]
  cholesteryl 3-beta-D-glucoside + H2O = cholesterol + D-glucose [RHEA:11956]
  a beta-D-glucosyl-(1<->1')-N-acylsphing-4-enine + cholesterol = cholesteryl 3-beta-D-glucoside + an N-acylsphing-4-enine [RHEA:58264]
  a beta-D-galactosyl-(1<->1')-N-acylsphing-4-enine + H2O = D-galactose + an N-acylsphing-4-enine [RHEA:14297]
  a beta-D-glucosyl-(1<->1')-N-acylsphing-4-enine + H2O = an N-acylsphing-4-enine + D-glucose [RHEA:13269]
  a beta-D-xylosyl-(1<->1')-N-acylsphing-4-enine + cholesterol = cholesteryl 3-beta-D-xyloside + an N-acylsphing-4-enine [RHEA:70239]
  beta-D-glucosyl-(1<->1)-N-octadecanoylsphing-4-enine + cholesterol = cholesteryl 3-beta-D-glucoside + N-octadecanoylsphing-4-enine [RHEA:70311]
  beta-D-glucosyl-N-octanoylsphing-4E-enine + cholesterol = N-octanoylsphing-4-enine + cholesteryl 3-beta-D-glucoside [RHEA:70303]
  beta-D-glucosyl-(1<->1')-N-(15Z-tetracosenoyl)-sphing-4-enine + cholesterol = N-(15Z-tetracosenoyl)-sphing-4-enine + cholesteryl 3-beta-D-glucoside [RHEA:70315]
  beta-D-glucosyl-N-dodecanoylsphing-4-enine + cholesterol = N-dodecanoylsphing-4-enine + cholesteryl 3-beta-D-glucoside [RHEA:70307]
  beta-D-xylosyl-(1<->1')-N-(9Z-octadecenoyl)-sphing-4-enine + cholesterol = cholesteryl 3-beta-D-xyloside + N-(9Z-octadecenoyl)-sphing-4-enine [RHEA:70251]
Other members. Genes: Star (CEYCYA_R07206, A0A7L4NBY8)
